# Biotin metabolism - Leptolinea sp. HRD-7
KEGG pathway lek00780
Organism: Leptolinea sp. HRD-7 (Prokaryotes > Bacteria > Chloroflexota > Leptolinea)
Projected from a reference pathway through KEGG orthologs, so not all of it need apply to this organism.
Class: Metabolism > Metabolism of cofactors and vitamins

Reactions
- 3-Ketoglutaryl-[acp] methyl ester => 3-Hydroxyglutaryl-[acp] methyl ester. 3-Ketoglutaryl-[acp] methyl ester + NADPH + H+ <=> 3-Hydroxyglutaryl-[acp] methyl ester + NADP+ (R10116, EC 1.1.1.100). Catalysed by 3-oxoacyl-[acyl-carrier protein] reductase: hrd7_32250, hrd7_13090.
- 3-Ketopimeloyl-[acp] methyl ester => 3-Hydroxypimeloyl-[acp] methyl ester. 3-Ketopimeloyl-[acp] methyl ester + NADPH + H+ <=> 3-Hydroxypimeloyl-[acp] methyl ester + NADP+ (R10120, EC 1.1.1.100). Catalysed by 3-oxoacyl-[acyl-carrier protein] reductase: hrd7_32250, hrd7_13090.
